MapMan bin: DNA damage response > homologous recombination repair (HR) > Smc5-Smc6 complex > NSE1-NSE3-NSE4 subcomplex > ubiquitin ligase component NSE1
Species: Lolium perenne
Database: MapMan bin assignment (PLAZA 5.0)
Identifier: 14.3.6.2.2
Parent bin: DNA damage response > homologous recombination repair (HR) > Smc5-Smc6 complex > NSE1-NSE3-NSE4 subcomplex

Genes assigned to this bin (1):
- V3.Lp_chr5_0G8438
